Organism: Oryza sativa Kitaake
Source: MapMan bin assignment (PLAZA 5.0)

Cytosolic (2):
OsKitaake03g313000, OsKitaake02g324400

Plastidial (1):
OsKitaake04g293600

MapMan bin: Nutrient uptake > nitrogen assimilation > ammonium assimilation > glutamine synthetase activities
Identifier: 25.1.4.1
Parent bin: Nutrient uptake > nitrogen assimilation > ammonium assimilation
Child terms with annotated genes: Nutrient uptake > nitrogen assimilation > ammonium assimilation > glutamine synthetase activities > cytosolic glutamine synthetase (GLN1) (2); Nutrient uptake > nitrogen assimilation > ammonium assimilation > glutamine synthetase activities > plastidial glutamine synthetase (GLN2) (1)
